A KEGG organism pathway
Organism: Streptomyces violaceoruber (Prokaryotes > Bacteria > Actinomycetota > Streptomyces)
Projected from a reference pathway through KEGG orthologs, so not all of it need apply to this organism.

Reactions
Chorismate <=> Isochorismate (R01717, EC 5.4.4.2). Catalysed by isochorismate synthase: B1H20_00935.
(2S,3S)-2,3-Dihydro-2,3-dihydroxybenzoate => 2,3-Dihydroxybenzoate. (2S,3S)-2,3-Dihydro-2,3-dihydroxybenzoate + NAD+ <=> 2,3-Dihydroxybenzoate + NADH + H+ (R01505, EC 1.3.1.28). Catalysed by 2,3-dihydro-2,3-dihydroxybenzoate dehydrogenase: B1H20_00930.
2,3-Dihydroxybenzoate => Enterochelin. 6 ATP + 3 2,3-Dihydroxybenzoate + 3 L-Serine <=> Enterochelin + 6 AMP + 6 Diphosphate (R07644, EC 6.3.2.14). Catalysed by enterobactin synthetase component D / holo-[acyl-carrier protein] synthase: B1H20_32690; 2,3-dihydroxybenzoate---[aryl-carrier protein] ligase: B1H20_00940.

Other genes on the map
/: holo-[acyl-carrier protein] synthase [EC:6.3.2.14 2.7.8.7]

This pathway is Biosynthesis of siderophore group nonribosomal peptides - Streptomyces violaceoruber.
KEGG pathway svu01053
Class: Metabolism > Metabolism of terpenoids and polyketides
